Organism: Paracoccus salipaludis. Proteins placed by automatic annotation (unreviewed entries).

Other members. Genes: CK240_06940 (A0A2A2GLN9)

Pathway: osmoregulated periplasmic glucan (OPG) biosynthesis (glycan metabolism) in Paracoccus salipaludis.
